Organism: Micromonospora pisi. Proteins placed by automatic annotation (unreviewed entries).

Sub-pathway: sn-glycerol 3-phosphate from glycerol
Step 1 of 1: glycerol kinase (EC 2.7.1.30). Genes: glpK (BDK92_2568, A0A495JGV2)
  glycerol + ATP = sn-glycerol 3-phosphate + ADP + H(+) [RHEA:21644]

Pathway: glycerol degradation via glycerol kinase pathway (polyol metabolism) in Micromonospora pisi.
